Pathway: Vitamin digestion and absorption - Bactrocera oleae (olive fruit fly)
KEGG pathway bod04977
Organism: Bactrocera oleae (olive fruit fly) (Eukaryotes > Animals > Insects > Diptera)
Projected from a reference pathway through KEGG orthologs, so not all of it need apply to this organism.
Class: Organismal Systems > Digestive system

## Interactions and regulation (reference wiring, genes placed by orthology)
* Key: -> activation, -| inhibition, => induced expression, =| repressed expression, --- binding, -+- dissociation, ..> indirect effect, -/- lost interaction, ... state change.
* Cubn/Cubn2 --- Amnionless
* Cyanocobalamin/Methylcobalamin/Cobamide coenzyme --- Cubn/Cubn2

## Genes
* Cubn (106616330): cubilin homolog [K14616]
* Cubn2 (106619947): cubilin homolog [K14616]
* Amnionless (106621745): protein amnionless [K18259]
* MRP (106615284): multidrug resistance-associated protein 1 isoform X3 [K05665; EC 7.6.2.3]
